A KEGG organism pathway
Organism: Providencia heimbachae (Prokaryotes > Bacteria > Enterobacteria > Providencia)
The steps and any description are KEGG's general ones. This genome's genes are matched to them by orthology.

## Reactions
Chorismate <=> Isochorismate (R01717, EC 5.4.4.2). Catalysed by menaquinone-specific isochorismate synthase: menF (NCTC12003_01570).

Name of this pathway: Biosynthesis of siderophore group nonribosomal peptides - Providencia heimbachae
KEGG pathway phei01053
Class: Metabolism > Metabolism of terpenoids and polyketides
